Hydrogen sulfide biosynthesis in Lipingzhangella halophila

Class: Sulfur metabolism. Proteins placed by automatic annotation (unreviewed entries).

Sub-pathway: sulfite from sulfate
Step 2 of 3: adenylyl-sulfate kinase (EC 2.7.1.25). Genes: cysC (F4561_000550, A0A7W7W1I8)
  adenosine 5'-phosphosulfate + ATP = 3'-phosphoadenylyl sulfate + ADP + H(+) [RHEA:24152]
